Organism: Homo sapiens
Evidence: text mining, prediction, high-throughput screens or automatic expansion of pathway diagrams; not curated as such by hand

Text-mined or predicted regulation:
1. Transcription factors without a cited paper, each regulates transcription of [this gene product]: CTCF, ETS1, FOS, FOXA1, HNF4A [PAZAR, DoRothEA confidence D]

Target: CIR1
Identifier: Q86X95
Protein name: Corepressor of RBPJ and splicing regulator